Glycerophospholipid metabolism in Sphaerospermopsis reniformis

Class: Membrane lipid metabolism. Proteins placed by automatic annotation (unreviewed entries).

Member: glycerol-3-phosphate dehydrogenase [NAD(P)(+)] (EC 1.1.1.94); glycerol-3-phosphate dehydrogenase (NAD(+)) (EC 1.1.1.8). Genes: gpsA (SR1949_04480, A0A479ZS73)
  sn-glycerol 3-phosphate + NAD(+) = dihydroxyacetone phosphate + NADH + H(+) [RHEA:11092]
  sn-glycerol 3-phosphate + NADP(+) = dihydroxyacetone phosphate + NADPH + H(+) [RHEA:11096]
